Entner-Doudoroff pathway in Tropicimonas sediminicola

Class: Carbohydrate metabolism. Proteins placed by automatic annotation (unreviewed entries).

Member: phosphogluconate dehydratase (EC 4.2.1.12). Genes: edd (SAMN05421757_103391, A0A239HIF6)
  6-phospho-D-gluconate = 2-dehydro-3-deoxy-6-phospho-D-gluconate + H2O [RHEA:17277]
